Transport in Pasteurella dagmatis
Subsystem of 754.3 (emmamglass/PATHGENN), a genome-scale metabolic model of Pasteurella dagmatis. It holds 36 reactions.
The model file names no subsystems; reactions are grouped by the subsystem or pathway that their identifiers have in BiGG, VMH, KEGG or MetaCyc, so a group may be only a fragment of its pathway.

1. L-methionine transport via diffusion (extracellular to periplasm)
   L-Methionine [extracellular] → L-Methionine [cytosol]

2. magnesium transport in/out via permease (no H+), EC 1.A.35.-.-
   Mg [extracellular] → Mg [cytosol]

3. chloride (Cl-1) transport via diffusion (extracellular to periplasm)
   Cl- [extracellular] → Cl- [cytosol]

4. Folate Transport (Plasma Membrane)
   Folate [extracellular] → Folate [cytosol]

5. L-histidine transport via diffusion (extracellular to periplasm)
   L-Histidine [extracellular] → L-Histidine [cytosol]

6. L-cysteine transport via diffusion (extracellular to periplasm)
   L-Cysteine [extracellular] → L-Cysteine [cytosol]

7. Nicotinamide Transport
   Nicotinamide [extracellular] → Nicotinamide [cytosol]

8. L-tyrosine transport via diffusion (extracellular to periplasm)
   L-Tyrosine [extracellular] → L-Tyrosine [cytosol]

9. Pyridoxine active transporter
   Pyridoxol [extracellular] + H2O [cytosol] + ATP [cytosol] → ADP [cytosol] + Phosphate [cytosol] + H+ [cytosol] + Pyridoxol [cytosol]

10. cobalt (Co+2) transport via diffusion (extracellular to periplasm)
   Co2+ [extracellular] → Co2+ [cytosol]

11. L-leucine transport via diffusion (extracellular to periplasm)
   L-Leucine [extracellular] → L-Leucine [cytosol]

12. L-lysine transport via diffusion (extracellular to periplasm)
   L-Lysine [extracellular] → L-Lysine [cytosol]

13. manganese transport in via permease (no H+)
   Mn2+ [extracellular] → Mn2+ [cytosol]

14. Hypoxanthine transport (periplasm)
   HYXN [extracellular] → HYXN [cytosol]

15. -
   L-Proline [extracellular] + L-Glutamate [extracellular] → L-Glutamate [cytosol] + L-Proline [cytosol]

16. L-arginine transport via diffusion
   L-Arginine [extracellular] → L-Arginine [cytosol]

17. cytosine transport via diffusion (extracellular to periplasm)
   Cytosine [extracellular] → Cytosine [cytosol]

18. phosphate transport via diffusion (extracellular to periplasm)
   Phosphate [extracellular] → Phosphate [cytosol]

19. Riboflavin permease
   Riboflavin [extracellular] → Riboflavin [cytosol]

20. L-isoleucine transport via diffusion (extracellular to periplasm)
   L-Isoleucine [extracellular] → L-Isoleucine [cytosol]

21. Trans-Rxnbwi-115362.Ce.Maizeexp.Val_Val
   L-Valine [extracellular] → L-Valine [cytosol]

22. calcium (Ca+2) transport via diffusion (extracellular to periplasm)
   Ca2+ [extracellular] → Ca2+ [cytosol]

23. L-tryptophan transport via diffusion (extracellular to periplasm)
   L-Tryptophan [extracellular] → L-Tryptophan [cytosol]

24. Trans-Rxnavi-26433.Ce.Brachyexp.2-Deoxyribose_2-Deoxyribose
   Thyminose [extracellular] → Thyminose [cytosol]

25. TRANS-RXN0-240.cp
   BIOT [extracellular] → BIOT [cytosol]

26. Potassium uptake, EC 1.A.1.-.-
   K+ [extracellular] → K+ [cytosol]

27. Pantothenate transport via diffusion (extracellular to periplasm)
   PAN [extracellular] → PAN [cytosol]

28. Na+ Glutamine symporter
   L-Glutamine [extracellular] + Na+ [extracellular] → L-Glutamine [cytosol] + Na+ [cytosol]

29. L-phenylalanine transport via diffusion (extracellular to periplasm)
   L-Phenylalanine [extracellular] → L-Phenylalanine [cytosol]

30. glucose transport via diffusion (extracellular to periplasm)
   D-Glucose [extracellular] → D-Glucose [cytosol]

31. Asparagine/Na+ symporter
   L-Asparagine [extracellular] + Na+ [extracellular] → L-Asparagine [cytosol] + Na+ [cytosol]

32. Aspartate:Na+ symporter
   L-Aspartate [extracellular] + Na+ [extracellular] → L-Aspartate [cytosol] + Na+ [cytosol]

33. L-serine via sodium symport (periplasm)
   L-Serine [extracellular] + Na+ [extracellular] → L-Serine [cytosol] + Na+ [cytosol]

34. Alanine-Sodium Symporter
   L-Alanine [extracellular] + Na+ [extracellular] → L-Alanine [cytosol] + Na+ [cytosol]

35. L-threonine  via sodium symport (periplasm)
   L-Threonine [extracellular] + Na+ [extracellular] → L-Threonine [cytosol] + Na+ [cytosol]

36. glycine transport in via sodium symport (periplasm)
   Glycine [extracellular] + Na+ [extracellular] → Glycine [cytosol] + Na+ [cytosol]